OPUNC09G11150 targets (part 4 of 4)
Oryza punctata, PlantRegMap

Method: promoter scan with the factor's binding motif, no further support

Genes with the motif in their promoter, continued:
OPUNC08G13450, OPUNC08G13470, OPUNC08G13480, OPUNC08G13490, OPUNC08G13500, OPUNC08G13520, OPUNC08G13530, OPUNC08G13560, OPUNC08G13580, OPUNC08G13640, OPUNC08G13650, OPUNC08G13660, OPUNC08G13760, OPUNC08G13790, OPUNC08G13800, OPUNC08G13900, OPUNC08G13910, OPUNC08G13930, OPUNC08G13950, OPUNC08G13980, OPUNC08G13990, OPUNC08G14020, OPUNC08G14050, OPUNC08G14080, OPUNC08G14140,
OPUNC08G14160, OPUNC08G14170, OPUNC08G14200, OPUNC08G14410, OPUNC08G14440, OPUNC08G14450, OPUNC08G14470, OPUNC08G14480, OPUNC08G14640, OPUNC08G14670, OPUNC08G14830, OPUNC08G15050, OPUNC08G15110, OPUNC08G15180, OPUNC08G15200, OPUNC08G15210, OPUNC08G15280, OPUNC08G15290, OPUNC08G15420, OPUNC08G15470, OPUNC08G15530, OPUNC08G15550, OPUNC08G15560, OPUNC08G15590, OPUNC08G15600,
OPUNC08G15630, OPUNC08G15650, OPUNC08G15670, OPUNC08G15700, OPUNC08G15820, OPUNC08G15980, OPUNC08G16030, OPUNC08G16040, OPUNC08G16100, OPUNC08G16130, OPUNC08G16260, OPUNC08G16300, OPUNC08G16410, OPUNC08G16420, OPUNC08G16510, OPUNC08G16550, OPUNC08G16580, OPUNC08G16590, OPUNC08G16600, OPUNC08G16610, OPUNC08G16640, OPUNC08G16840, OPUNC08G16880, OPUNC08G17130, OPUNC08G17240,
OPUNC08G17420, OPUNC08G17440, OPUNC08G17450, OPUNC08G17460, OPUNC08G17480, OPUNC08G17500, OPUNC08G17520, OPUNC08G17570, OPUNC08G17590, OPUNC08G17680, OPUNC08G17830, OPUNC08G17840, OPUNC08G17950, OPUNC08G17970, OPUNC08G18000, OPUNC08G18010, OPUNC08G18140, OPUNC08G18190, OPUNC08G18200, OPUNC08G18230, OPUNC08G18240, OPUNC08G18250, OPUNC08G18260, OPUNC08G18290, OPUNC08G18340,
OPUNC08G18350, OPUNC08G18490, OPUNC08G18570, OPUNC08G18670, OPUNC08G18680, OPUNC08G18740, OPUNC08G18750, OPUNC08G18760, OPUNC08G18870, OPUNC08G18880, OPUNC08G18970, OPUNC08G19040, OPUNC08G19050, OPUNC08G19170, OPUNC08G19180, OPUNC08G19190, OPUNC08G19200, OPUNC08G19230, OPUNC08G19310, OPUNC08G19330, OPUNC08G19420, OPUNC08G19470, OPUNC08G19540, OPUNC08G19560, OPUNC08G19600,
OPUNC08G19610, OPUNC08G19660, OPUNC08G19680, OPUNC08G19710, OPUNC08G19740, OPUNC08G19830, OPUNC08G19840, OPUNC08G19850, OPUNC08G19860, OPUNC08G19900, OPUNC08G19970, OPUNC08G19980, OPUNC08G20000, OPUNC08G20200, OPUNC08G20230, OPUNC08G20300, OPUNC08G20310, OPUNC08G20330, OPUNC08G20340, OPUNC08G20480, OPUNC08G20490, OPUNC08G20510, OPUNC08G20520, OPUNC08G20570, OPUNC08G20610,
OPUNC08G20660, OPUNC08G20700, OPUNC08G20720, OPUNC08G20730, OPUNC08G20750, OPUNC08G20850, OPUNC08G20910, OPUNC08G20940, OPUNC08G21240, OPUNC08G21260, OPUNC08G21390, OPUNC08G21480, OPUNC08G21520, OPUNC08G21530, OPUNC08G21540, OPUNC08G21550, OPUNC08G21560, OPUNC08G21590, OPUNC08G21630, OPUNC08G21640, OPUNC08G21650, OPUNC08G21710, OPUNC08G21790, OPUNC08G21810, OPUNC08G21830,
OPUNC08G21910, OPUNC08G21920, OPUNC08G21950, OPUNC08G21980, OPUNC08G21990, OPUNC09G00100, OPUNC09G00130, OPUNC09G00240, OPUNC09G00310, OPUNC09G00450, OPUNC09G00480, OPUNC09G00510, OPUNC09G00520, OPUNC09G00560, OPUNC09G00580, OPUNC09G00730, OPUNC09G00800, OPUNC09G00890, OPUNC09G01060, OPUNC09G01140, OPUNC09G01270, OPUNC09G01290, OPUNC09G01320, OPUNC09G01340, OPUNC09G01390,
OPUNC09G01400, OPUNC09G01440, OPUNC09G01460, OPUNC09G01540, OPUNC09G01620, OPUNC09G01660, OPUNC09G01730, OPUNC09G01740, OPUNC09G01790, OPUNC09G01800, OPUNC09G01850, OPUNC09G01860, OPUNC09G01930, OPUNC09G01970, OPUNC09G02030, OPUNC09G02060, OPUNC09G02070, OPUNC09G02150, OPUNC09G02400, OPUNC09G02410, OPUNC09G02460, OPUNC09G02500, OPUNC09G02540, OPUNC09G02550, OPUNC09G02600,
OPUNC09G02650, OPUNC09G02690, OPUNC09G02760, OPUNC09G02820, OPUNC09G02840, OPUNC09G02850, OPUNC09G02870, OPUNC09G02890, OPUNC09G02920, OPUNC09G02940, OPUNC09G02960, OPUNC09G02990, OPUNC09G03010, OPUNC09G03270, OPUNC09G03300, OPUNC09G03330, OPUNC09G03370, OPUNC09G03500, OPUNC09G03740, OPUNC09G03760, OPUNC09G03770, OPUNC09G03820, OPUNC09G03840, OPUNC09G03880, OPUNC09G03890,
OPUNC09G03900, OPUNC09G03930, OPUNC09G03950, OPUNC09G04050, OPUNC09G04160, OPUNC09G04170, OPUNC09G04220, OPUNC09G04230, OPUNC09G04260, OPUNC09G04350, OPUNC09G04370, OPUNC09G04520, OPUNC09G04570, OPUNC09G04630, OPUNC09G04780, OPUNC09G04920, OPUNC09G04930, OPUNC09G04950, OPUNC09G05100, OPUNC09G05110, OPUNC09G05230, OPUNC09G05380, OPUNC09G05450, OPUNC09G05570, OPUNC09G05580,
OPUNC09G05610, OPUNC09G05680, OPUNC09G05740, OPUNC09G05760, OPUNC09G06100, OPUNC09G06210, OPUNC09G06220, OPUNC09G06240, OPUNC09G06250, OPUNC09G06270, OPUNC09G06350, OPUNC09G06360, OPUNC09G06370, OPUNC09G06380, OPUNC09G06630, OPUNC09G06680, OPUNC09G06700, OPUNC09G06720, OPUNC09G06730, OPUNC09G06740, OPUNC09G06750, OPUNC09G06780, OPUNC09G06810, OPUNC09G06830, OPUNC09G06840,
OPUNC09G06860, OPUNC09G06890, OPUNC09G06910, OPUNC09G06930, OPUNC09G06940, OPUNC09G07000, OPUNC09G07020, OPUNC09G07030, OPUNC09G07060, OPUNC09G07080, OPUNC09G07100, OPUNC09G07120, OPUNC09G07130, OPUNC09G07160, OPUNC09G07230, OPUNC09G07250, OPUNC09G07290, OPUNC09G07430, OPUNC09G07440, OPUNC09G07470, OPUNC09G07500, OPUNC09G07510, OPUNC09G07540, OPUNC09G07560, OPUNC09G07600,
OPUNC09G07700, OPUNC09G07760, OPUNC09G07770, OPUNC09G07780, OPUNC09G07830, OPUNC09G07850, OPUNC09G07880, OPUNC09G07900, OPUNC09G07930, OPUNC09G08020, OPUNC09G08200, OPUNC09G08220, OPUNC09G08270, OPUNC09G08420, OPUNC09G08430, OPUNC09G08530, OPUNC09G08570, OPUNC09G08600, OPUNC09G08680, OPUNC09G08690, OPUNC09G08700, OPUNC09G08710, OPUNC09G08810, OPUNC09G08830, OPUNC09G08880,
OPUNC09G08890, OPUNC09G08900, OPUNC09G08910, OPUNC09G08920, OPUNC09G08950, OPUNC09G09030, OPUNC09G09040, OPUNC09G09060, OPUNC09G09160, OPUNC09G09170, OPUNC09G09210, OPUNC09G09360, OPUNC09G09410, OPUNC09G09420, OPUNC09G09440, OPUNC09G09450, OPUNC09G09470, OPUNC09G09520, OPUNC09G09550, OPUNC09G09570, OPUNC09G09680, OPUNC09G09700, OPUNC09G09760, OPUNC09G09810, OPUNC09G09850,
OPUNC09G09860, OPUNC09G09890, OPUNC09G09900, OPUNC09G09940, OPUNC09G09950, OPUNC09G09990, OPUNC09G10030, OPUNC09G10040, OPUNC09G10060, OPUNC09G10180, OPUNC09G10300, OPUNC09G10350, OPUNC09G10500, OPUNC09G10590, OPUNC09G10620, OPUNC09G10660, OPUNC09G11000, OPUNC09G11040, OPUNC09G11100, OPUNC09G11150, OPUNC09G11250, OPUNC09G11400, OPUNC09G11520, OPUNC09G11540, OPUNC09G11550,
OPUNC09G11570, OPUNC09G11590, OPUNC09G11600, OPUNC09G11650, OPUNC09G11680, OPUNC09G11750, OPUNC09G11770, OPUNC09G11830, OPUNC09G11930, OPUNC09G11970, OPUNC09G12080, OPUNC09G12090, OPUNC09G12130, OPUNC09G12190, OPUNC09G12200, OPUNC09G12210, OPUNC09G12320, OPUNC09G12340, OPUNC09G12360, OPUNC09G12370, OPUNC09G12450, OPUNC09G12460, OPUNC09G12550, OPUNC09G12560, OPUNC09G12610,
OPUNC09G12650, OPUNC09G12690, OPUNC09G12710, OPUNC09G12780, OPUNC09G12800, OPUNC09G12910, OPUNC09G12950, OPUNC09G12970, OPUNC09G13070, OPUNC09G13100, OPUNC09G13130, OPUNC09G13140, OPUNC09G13170, OPUNC09G13180, OPUNC09G13190, OPUNC09G13210, OPUNC09G13320, OPUNC09G13350, OPUNC09G13360, OPUNC09G13400, OPUNC09G13450, OPUNC09G13480, OPUNC09G13500, OPUNC09G13530, OPUNC09G13560,
OPUNC09G13570, OPUNC09G13580, OPUNC09G13670, OPUNC09G13680, OPUNC09G13690, OPUNC09G13720, OPUNC09G13740, OPUNC09G13750, OPUNC09G13810, OPUNC09G13840, OPUNC09G13860, OPUNC09G13870, OPUNC09G13910, OPUNC09G13970, OPUNC09G13980, OPUNC09G13990, OPUNC09G14010, OPUNC09G14100, OPUNC09G14110, OPUNC09G14120, OPUNC09G14160, OPUNC09G14200, OPUNC09G14240, OPUNC09G14270, OPUNC09G14280,
OPUNC09G14300, OPUNC09G14380, OPUNC09G14480, OPUNC09G14510, OPUNC09G14590, OPUNC09G14690, OPUNC09G14700, OPUNC09G14710, OPUNC09G14750, OPUNC09G14810, OPUNC09G14850, OPUNC09G14870, OPUNC09G14890, OPUNC09G14930, OPUNC09G14980, OPUNC09G15000, OPUNC09G15140, OPUNC09G15150, OPUNC09G15180, OPUNC09G15200, OPUNC09G15210, OPUNC09G15230, OPUNC09G15260, OPUNC09G15330, OPUNC09G15340,
OPUNC09G15350, OPUNC09G15400, OPUNC09G15480, OPUNC09G15490, OPUNC09G15540, OPUNC09G15550, OPUNC09G15570, OPUNC09G15620, OPUNC09G15640, OPUNC09G15650, OPUNC09G15750, OPUNC09G15780, OPUNC09G15860, OPUNC09G15870, OPUNC09G15930, OPUNC09G16000, OPUNC09G16030, OPUNC09G16040, OPUNC09G16050, OPUNC09G16060, OPUNC09G16120, OPUNC09G16170, OPUNC09G16270, OPUNC09G16340, OPUNC09G16350,
OPUNC09G16360, OPUNC09G16390, OPUNC09G16410, OPUNC09G16430, OPUNC09G16450, OPUNC09G16480, OPUNC09G16540, OPUNC09G16550, OPUNC09G16570, OPUNC09G16580, OPUNC09G16640, OPUNC09G16690, OPUNC09G16730, OPUNC09G16760, OPUNC09G17010, OPUNC09G17020, OPUNC09G17030, OPUNC09G17040, OPUNC09G17110, OPUNC09G17140, OPUNC09G17150, OPUNC09G17220, OPUNC09G17230, OPUNC09G17240, OPUNC09G17250,
OPUNC09G17270, OPUNC09G17340, OPUNC09G17370, OPUNC09G17410, OPUNC09G17530, OPUNC09G17620, OPUNC09G17670, OPUNC09G17690, OPUNC09G17710, OPUNC09G17720, OPUNC09G17740, OPUNC09G17750, OPUNC09G17780, OPUNC09G17810, OPUNC09G17820, OPUNC09G17890, OPUNC09G17900, OPUNC09G17920, OPUNC09G17970, OPUNC09G17990, OPUNC09G18000, OPUNC09G18040, OPUNC09G18220, OPUNC09G18460, OPUNC09G18470,
OPUNC09G18550, OPUNC09G18600, OPUNC09G18660, OPUNC09G18710, OPUNC09G18760, OPUNC09G18790, OPUNC10G00160, OPUNC10G00190, OPUNC10G00270, OPUNC10G00280, OPUNC10G00290, OPUNC10G00530, OPUNC10G00620, OPUNC10G00750, OPUNC10G00800, OPUNC10G00820, OPUNC10G00830, OPUNC10G00930, OPUNC10G00950, OPUNC10G01050, OPUNC10G01080, OPUNC10G01090, OPUNC10G01110, OPUNC10G01430, OPUNC10G01620,
OPUNC10G01670, OPUNC10G01690, OPUNC10G01700, OPUNC10G01790, OPUNC10G01860, OPUNC10G01870, OPUNC10G01890, OPUNC10G01930, OPUNC10G01940, OPUNC10G01960, OPUNC10G01990, OPUNC10G02000, OPUNC10G02010, OPUNC10G02020, OPUNC10G02110, OPUNC10G02200, OPUNC10G02260, OPUNC10G02270, OPUNC10G02280, OPUNC10G02310, OPUNC10G02320, OPUNC10G02330, OPUNC10G02440, OPUNC10G02470, OPUNC10G02480,
OPUNC10G02500, OPUNC10G02530, OPUNC10G02610, OPUNC10G02630, OPUNC10G02700, OPUNC10G02850, OPUNC10G02860, OPUNC10G02900, OPUNC10G02990, OPUNC10G03110, OPUNC10G03120, OPUNC10G03140, OPUNC10G03160, OPUNC10G03170, OPUNC10G03560, OPUNC10G03650, OPUNC10G03680, OPUNC10G03930, OPUNC10G03940, OPUNC10G03950, OPUNC10G04020, OPUNC10G04060, OPUNC10G04350, OPUNC10G04390, OPUNC10G04430,
OPUNC10G04620, OPUNC10G04630, OPUNC10G04680, OPUNC10G04750, OPUNC10G05050, OPUNC10G05110, OPUNC10G05180, OPUNC10G05200, OPUNC10G05210, OPUNC10G05220, OPUNC10G05250, OPUNC10G05280, OPUNC10G05290, OPUNC10G05420, OPUNC10G05590, OPUNC10G05710, OPUNC10G05750, OPUNC10G05840, OPUNC10G05850, OPUNC10G06080, OPUNC10G06120, OPUNC10G06190, OPUNC10G06250, OPUNC10G06270, OPUNC10G06320,
OPUNC10G06360, OPUNC10G06440, OPUNC10G06490, OPUNC10G06570, OPUNC10G06590, OPUNC10G06880, OPUNC10G06890, OPUNC10G06980, OPUNC10G07060, OPUNC10G07070, OPUNC10G07090, OPUNC10G07190, OPUNC10G07200, OPUNC10G07230, OPUNC10G07260, OPUNC10G07280, OPUNC10G07370, OPUNC10G07420, OPUNC10G07430, OPUNC10G07440, OPUNC10G07510, OPUNC10G07560, OPUNC10G07590, OPUNC10G07610, OPUNC10G07620,
OPUNC10G07670, OPUNC10G07680, OPUNC10G07690, OPUNC10G07700, OPUNC10G07800, OPUNC10G07810, OPUNC10G07830, OPUNC10G07840, OPUNC10G07870, OPUNC10G07880, OPUNC10G07970, OPUNC10G07980, OPUNC10G08030, OPUNC10G08040, OPUNC10G08120, OPUNC10G08190, OPUNC10G08250, OPUNC10G08260, OPUNC10G08280, OPUNC10G08290, OPUNC10G08320, OPUNC10G08370, OPUNC10G08420, OPUNC10G08440, OPUNC10G08450,
OPUNC10G08460, OPUNC10G08470, OPUNC10G08510, OPUNC10G08520, OPUNC10G08540, OPUNC10G08560, OPUNC10G08600, OPUNC10G08700, OPUNC10G08860, OPUNC10G08890, OPUNC10G08950, OPUNC10G08960, OPUNC10G08970, OPUNC10G09030, OPUNC10G09050, OPUNC10G09060, OPUNC10G09090, OPUNC10G09200, OPUNC10G09210, OPUNC10G09270, OPUNC10G09380, OPUNC10G09440, OPUNC10G09550, OPUNC10G09630, OPUNC10G09640,
OPUNC10G09700, OPUNC10G09770, OPUNC10G09790, OPUNC10G09800, OPUNC10G09820, OPUNC10G09850, OPUNC10G09870, OPUNC10G09920, OPUNC10G09950, OPUNC10G09960, OPUNC10G10090, OPUNC10G10200, OPUNC10G10240, OPUNC10G10390, OPUNC10G10440, OPUNC10G10490, OPUNC10G10510, OPUNC10G10520, OPUNC10G10530, OPUNC10G10590, OPUNC10G10680, OPUNC10G10690, OPUNC10G10740, OPUNC10G10820, OPUNC10G10840,
OPUNC10G10850, OPUNC10G10870, OPUNC10G10900, OPUNC10G10920, OPUNC10G10950, OPUNC10G10970, OPUNC10G10980, OPUNC10G11010, OPUNC10G11020, OPUNC10G11040, OPUNC10G11050, OPUNC10G11100, OPUNC10G11110, OPUNC10G11190, OPUNC10G11270, OPUNC10G11300, OPUNC10G11340, OPUNC10G11370, OPUNC10G11400, OPUNC10G11410, OPUNC10G11440, OPUNC10G11530, OPUNC10G11560, OPUNC10G11600, OPUNC10G11610,
OPUNC10G11630, OPUNC10G11680, OPUNC10G11720, OPUNC10G11740, OPUNC10G11780, OPUNC10G11800, OPUNC10G11820, OPUNC10G11830, OPUNC10G11900, OPUNC10G11910, OPUNC10G11920, OPUNC10G12080, OPUNC10G12110, OPUNC10G12140, OPUNC10G12160, OPUNC10G12210, OPUNC10G12250, OPUNC10G12360, OPUNC10G12380, OPUNC10G12400, OPUNC10G12420, OPUNC10G12470, OPUNC10G12490, OPUNC10G12500, OPUNC10G12530,
OPUNC10G12540, OPUNC10G12570, OPUNC10G12670, OPUNC10G12690, OPUNC10G12700, OPUNC10G12730, OPUNC10G12750, OPUNC10G12800, OPUNC10G12860, OPUNC10G12890, OPUNC10G12900, OPUNC10G12910, OPUNC10G12920, OPUNC10G12930, OPUNC10G13140, OPUNC10G13260, OPUNC10G13290, OPUNC10G13300, OPUNC10G13310, OPUNC10G13350, OPUNC10G13360, OPUNC10G13460, OPUNC10G13490, OPUNC10G13510, OPUNC10G13520,
OPUNC10G13550, OPUNC10G13560, OPUNC10G13570, OPUNC10G13590, OPUNC10G13710, OPUNC10G13720, OPUNC10G13730, OPUNC10G13740, OPUNC10G13750, OPUNC10G13760, OPUNC10G13770, OPUNC10G13790, OPUNC10G13800, OPUNC10G13830, OPUNC10G13860, OPUNC10G13900, OPUNC10G13970, OPUNC10G14000, OPUNC10G14030, OPUNC10G14060, OPUNC10G14090, OPUNC10G14170, OPUNC10G14180, OPUNC10G14200, OPUNC10G14280,
OPUNC10G14330, OPUNC10G14340, OPUNC10G14350, OPUNC10G14430, OPUNC10G14450, OPUNC10G14480, OPUNC10G14490, OPUNC10G14530, OPUNC10G14540, OPUNC10G14690, OPUNC10G14710, OPUNC10G14910, OPUNC10G15040, OPUNC10G15050, OPUNC10G15140, OPUNC10G15210, OPUNC10G15250, OPUNC10G15280, OPUNC10G15290, OPUNC10G15390, OPUNC10G15620, OPUNC10G15660, OPUNC10G15680, OPUNC10G15690, OPUNC10G15700,
OPUNC10G16010, OPUNC10G16090, OPUNC10G16120, OPUNC10G16260, OPUNC10G16270, OPUNC10G16360, OPUNC10G16370, OPUNC10G16390, OPUNC10G16440, OPUNC10G16490, OPUNC10G16510, OPUNC10G16560, OPUNC10G16600, OPUNC10G16620, OPUNC10G16660, OPUNC10G16720, OPUNC10G16730, OPUNC10G16790, OPUNC10G16800, OPUNC10G16890, OPUNC10G16950, OPUNC10G16990, OPUNC10G17010, OPUNC10G17050, OPUNC10G17070,
OPUNC10G17230, OPUNC10G17310, OPUNC10G17340, OPUNC10G17350, OPUNC10G17380, OPUNC10G17390, OPUNC10G17410, OPUNC10G17440, OPUNC10G17460, OPUNC10G17510, OPUNC10G17600, OPUNC10G17690, OPUNC10G17800, OPUNC10G17830, OPUNC10G17840, OPUNC10G17900, OPUNC10G17910, OPUNC10G17930, OPUNC10G17940, OPUNC10G17950, OPUNC10G17970, OPUNC10G17980, OPUNC10G18050, OPUNC10G18070, OPUNC10G18080,
OPUNC10G18160, OPUNC11G00040, OPUNC11G00050, OPUNC11G00090, OPUNC11G00100, OPUNC11G00290, OPUNC11G00310, OPUNC11G00320, OPUNC11G00330, OPUNC11G00340, OPUNC11G00360, OPUNC11G00390, OPUNC11G00430, OPUNC11G00440, OPUNC11G00450, OPUNC11G00490, OPUNC11G00610, OPUNC11G00680, OPUNC11G00780, OPUNC11G00880, OPUNC11G00950, OPUNC11G01070, OPUNC11G01120, OPUNC11G01150, OPUNC11G01160,
OPUNC11G01300, OPUNC11G01310, OPUNC11G01370, OPUNC11G01400, OPUNC11G01460, OPUNC11G01470, OPUNC11G01530, OPUNC11G01670, OPUNC11G01710, OPUNC11G01720, OPUNC11G01750, OPUNC11G01840, OPUNC11G01900, OPUNC11G01950, OPUNC11G02000, OPUNC11G02040, OPUNC11G02050, OPUNC11G02090, OPUNC11G02120, OPUNC11G02200, OPUNC11G02210, OPUNC11G02250, OPUNC11G02300, OPUNC11G02370, OPUNC11G02400,
OPUNC11G02450, OPUNC11G02530, OPUNC11G02570, OPUNC11G02600, OPUNC11G02630, OPUNC11G02640, OPUNC11G02680, OPUNC11G02750, OPUNC11G02760, OPUNC11G02830, OPUNC11G02870, OPUNC11G02910, OPUNC11G02920, OPUNC11G02930, OPUNC11G03180, OPUNC11G03250, OPUNC11G03280, OPUNC11G03310, OPUNC11G03360, OPUNC11G03390, OPUNC11G03440, OPUNC11G03500, OPUNC11G03530, OPUNC11G03540, OPUNC11G03590,
OPUNC11G03640, OPUNC11G03860, OPUNC11G03900, OPUNC11G03920, OPUNC11G03940, OPUNC11G03960, OPUNC11G03990, OPUNC11G04060, OPUNC11G04160, OPUNC11G04190, OPUNC11G04220, OPUNC11G04230, OPUNC11G04350, OPUNC11G04390, OPUNC11G04420, OPUNC11G04460, OPUNC11G04480, OPUNC11G04520, OPUNC11G04530, OPUNC11G04540, OPUNC11G04550, OPUNC11G04620, OPUNC11G04630, OPUNC11G04640, OPUNC11G04660,
OPUNC11G04670, OPUNC11G04720, OPUNC11G04730, OPUNC11G04740, OPUNC11G04810, OPUNC11G04820, OPUNC11G04850, OPUNC11G04890, OPUNC11G04900, OPUNC11G04950, OPUNC11G05020, OPUNC11G05080, OPUNC11G05090, OPUNC11G05150, OPUNC11G05200, OPUNC11G05240, OPUNC11G05260, OPUNC11G05410, OPUNC11G05420, OPUNC11G05450, OPUNC11G05530, OPUNC11G05600, OPUNC11G05640, OPUNC11G05690, OPUNC11G05720,
OPUNC11G05800, OPUNC11G05850, OPUNC11G05870, OPUNC11G06040, OPUNC11G06070, OPUNC11G06130, OPUNC11G06160, OPUNC11G06360, OPUNC11G06370, OPUNC11G06570, OPUNC11G06620, OPUNC11G06630, OPUNC11G06640, OPUNC11G06670, OPUNC11G06800, OPUNC11G06880, OPUNC11G06950, OPUNC11G06960, OPUNC11G07100, OPUNC11G07180, OPUNC11G07260, OPUNC11G07290, OPUNC11G07350, OPUNC11G07360, OPUNC11G07440,
OPUNC11G07510, OPUNC11G07540, OPUNC11G07550, OPUNC11G07560, OPUNC11G07620, OPUNC11G07660, OPUNC11G07740, OPUNC11G07750, OPUNC11G07760, OPUNC11G07850, OPUNC11G07920, OPUNC11G08050, OPUNC11G08060, OPUNC11G08070, OPUNC11G08100, OPUNC11G08120, OPUNC11G08130, OPUNC11G08160, OPUNC11G08190, OPUNC11G08360, OPUNC11G08430, OPUNC11G08490, OPUNC11G08540, OPUNC11G08680, OPUNC11G08690,
OPUNC11G08720, OPUNC11G08770, OPUNC11G08780, OPUNC11G08830, OPUNC11G08840, OPUNC11G08880, OPUNC11G08910, OPUNC11G08960, OPUNC11G08970, OPUNC11G08990, OPUNC11G09280, OPUNC11G09400, OPUNC11G09450, OPUNC11G09540, OPUNC11G09590, OPUNC11G09630, OPUNC11G09870, OPUNC11G09890, OPUNC11G09900, OPUNC11G09910, OPUNC11G10010, OPUNC11G10020, OPUNC11G10030, OPUNC11G10120, OPUNC11G10180,
OPUNC11G10290, OPUNC11G10390, OPUNC11G10420, OPUNC11G10470, OPUNC11G10550, OPUNC11G10570, OPUNC11G10750, OPUNC11G10800, OPUNC11G10840, OPUNC11G10850, OPUNC11G10870, OPUNC11G10880, OPUNC11G10980, OPUNC11G11180, OPUNC11G11210, OPUNC11G11290, OPUNC11G11320, OPUNC11G11360, OPUNC11G11380, OPUNC11G11400, OPUNC11G11470, OPUNC11G11480, OPUNC11G11520, OPUNC11G11530, OPUNC11G11550,
OPUNC11G11590, OPUNC11G11600, OPUNC11G11650, OPUNC11G11720, OPUNC11G11760, OPUNC11G11930, OPUNC11G11960, OPUNC11G12000, OPUNC11G12210, OPUNC11G12240, OPUNC11G12260, OPUNC11G12270, OPUNC11G12360, OPUNC11G12380, OPUNC11G12420, OPUNC11G12440, OPUNC11G12490, OPUNC11G12530, OPUNC11G12560, OPUNC11G12630, OPUNC11G12680, OPUNC11G12720, OPUNC11G12780, OPUNC11G12790, OPUNC11G12800,
OPUNC11G12840, OPUNC11G12900, OPUNC11G12960, OPUNC11G12980, OPUNC11G13010, OPUNC11G13020, OPUNC11G13030, OPUNC11G13060, OPUNC11G13100, OPUNC11G13160, OPUNC11G13180, OPUNC11G13230, OPUNC11G13270, OPUNC11G13320, OPUNC11G13330, OPUNC11G13380, OPUNC11G13420, OPUNC11G13430, OPUNC11G13510, OPUNC11G13520, OPUNC11G13530, OPUNC11G13550, OPUNC11G13570, OPUNC11G13580, OPUNC11G13620,
OPUNC11G13660, OPUNC11G13670, OPUNC11G13700, OPUNC11G13730, OPUNC11G13740, OPUNC11G13760, OPUNC11G13770, OPUNC11G13940, OPUNC11G13970, OPUNC11G13980, OPUNC11G14000, OPUNC11G14040, OPUNC11G14100, OPUNC11G14160, OPUNC11G14270, OPUNC11G14280, OPUNC11G14390, OPUNC11G14410, OPUNC11G14500, OPUNC11G14510, OPUNC11G14520, OPUNC11G14530, OPUNC11G14540, OPUNC11G14560, OPUNC11G14610,
OPUNC11G14660, OPUNC11G14670, OPUNC11G14720, OPUNC11G14890, OPUNC11G14940, OPUNC11G15000, OPUNC11G15220, OPUNC11G15260, OPUNC11G15270, OPUNC11G15280, OPUNC11G15310, OPUNC11G15320, OPUNC11G15330, OPUNC11G15390, OPUNC11G15430, OPUNC11G15460, OPUNC11G15560, OPUNC11G15610, OPUNC11G15650, OPUNC11G15680, OPUNC11G15890, OPUNC11G15930, OPUNC11G15990, OPUNC11G16000, OPUNC11G16020,
OPUNC11G16060, OPUNC11G16070, OPUNC11G16130, OPUNC11G16150, OPUNC11G16240, OPUNC11G16260, OPUNC11G16270, OPUNC11G16440, OPUNC11G16660, OPUNC11G16670, OPUNC11G16690, OPUNC11G16710, OPUNC11G16730, OPUNC11G16810, OPUNC11G17010, OPUNC11G17030, OPUNC11G17040, OPUNC11G17100, OPUNC11G17160, OPUNC11G17190, OPUNC11G17230, OPUNC11G17240, OPUNC11G17290, OPUNC11G17370, OPUNC11G17380,
OPUNC11G17410, OPUNC11G17530, OPUNC11G17570, OPUNC11G17610, OPUNC11G17620, OPUNC11G17630, OPUNC11G17640, OPUNC11G17660, OPUNC11G17690, OPUNC11G17800, OPUNC11G17870, OPUNC11G17880, OPUNC11G17890, OPUNC11G17940, OPUNC11G18100, OPUNC11G18230, OPUNC11G18240, OPUNC11G18290, OPUNC11G18310, OPUNC11G18340, OPUNC11G18360, OPUNC11G18420, OPUNC11G18440, OPUNC11G18530, OPUNC11G18700,
OPUNC11G18800, OPUNC11G18860, OPUNC11G18910, OPUNC11G19000, OPUNC11G19090, OPUNC11G19170, OPUNC11G19190, OPUNC11G19280, OPUNC11G19290, OPUNC11G19310, OPUNC11G19550, OPUNC11G19570, OPUNC11G19590, OPUNC11G19690, OPUNC11G19760, OPUNC11G19990, OPUNC11G20060, OPUNC11G20080, OPUNC11G20150, OPUNC11G20170, OPUNC11G20190, OPUNC12G00140, OPUNC12G00230, OPUNC12G00260, OPUNC12G00270,
OPUNC12G00310, OPUNC12G00340, OPUNC12G00350, OPUNC12G00380, OPUNC12G00470, OPUNC12G00560, OPUNC12G00630, OPUNC12G00770, OPUNC12G00820, OPUNC12G00830, OPUNC12G00850, OPUNC12G00940, OPUNC12G01090, OPUNC12G01140, OPUNC12G01160, OPUNC12G01330, OPUNC12G01390, OPUNC12G01460, OPUNC12G01490, OPUNC12G01510, OPUNC12G01550, OPUNC12G01610, OPUNC12G01670, OPUNC12G01820, OPUNC12G01890,
OPUNC12G01900, OPUNC12G01920, OPUNC12G02040, OPUNC12G02050, OPUNC12G02070, OPUNC12G02090, OPUNC12G02120, OPUNC12G02130, OPUNC12G02150, OPUNC12G02220, OPUNC12G02260, OPUNC12G02270, OPUNC12G02340, OPUNC12G02370, OPUNC12G02460, OPUNC12G02520, OPUNC12G02580, OPUNC12G02610, OPUNC12G02650, OPUNC12G02780, OPUNC12G02800, OPUNC12G02830, OPUNC12G02850, OPUNC12G02900, OPUNC12G02990,
OPUNC12G03000, OPUNC12G03060, OPUNC12G03090, OPUNC12G03110, OPUNC12G03180, OPUNC12G03200, OPUNC12G03210, OPUNC12G03310, OPUNC12G03370, OPUNC12G03390, OPUNC12G03440, OPUNC12G03490, OPUNC12G03510, OPUNC12G03550, OPUNC12G03610, OPUNC12G03620, OPUNC12G03630, OPUNC12G03640, OPUNC12G03660, OPUNC12G03680, OPUNC12G03710, OPUNC12G03760, OPUNC12G03790, OPUNC12G03810, OPUNC12G03840,
OPUNC12G03960, OPUNC12G03990, OPUNC12G04070, OPUNC12G04180, OPUNC12G04200, OPUNC12G04210, OPUNC12G04240, OPUNC12G04260, OPUNC12G04290, OPUNC12G04310, OPUNC12G04320, OPUNC12G04380, OPUNC12G04400, OPUNC12G04450, OPUNC12G04460, OPUNC12G04470, OPUNC12G04490, OPUNC12G04530, OPUNC12G04580, OPUNC12G04600, OPUNC12G04610, OPUNC12G04620, OPUNC12G04650, OPUNC12G04670, OPUNC12G04750,
OPUNC12G04810, OPUNC12G04860, OPUNC12G04890, OPUNC12G04950, OPUNC12G04990, OPUNC12G05020, OPUNC12G05070, OPUNC12G05080, OPUNC12G05110, OPUNC12G05170, OPUNC12G05190, OPUNC12G05210, OPUNC12G05260, OPUNC12G05330, OPUNC12G05380, OPUNC12G05400, OPUNC12G05430, OPUNC12G05470, OPUNC12G05490, OPUNC12G05640, OPUNC12G05700, OPUNC12G05720, OPUNC12G05820, OPUNC12G05950, OPUNC12G05970,
OPUNC12G06040, OPUNC12G06120, OPUNC12G06130, OPUNC12G06220, OPUNC12G06290, OPUNC12G06320, OPUNC12G06330, OPUNC12G06380, OPUNC12G06390, OPUNC12G06420, OPUNC12G06510, OPUNC12G06590, OPUNC12G06670, OPUNC12G06680, OPUNC12G06700, OPUNC12G06720, OPUNC12G06780, OPUNC12G06800, OPUNC12G06830, OPUNC12G06990, OPUNC12G07000, OPUNC12G07010, OPUNC12G07020, OPUNC12G07040, OPUNC12G07190,
OPUNC12G07210, OPUNC12G07220, OPUNC12G07370, OPUNC12G07380, OPUNC12G07480, OPUNC12G07500, OPUNC12G07670, OPUNC12G07680, OPUNC12G07710, OPUNC12G07780, OPUNC12G07800, OPUNC12G07850, OPUNC12G07880, OPUNC12G07900, OPUNC12G07950, OPUNC12G08060, OPUNC12G08150, OPUNC12G08300, OPUNC12G08400, OPUNC12G08430, OPUNC12G08440, OPUNC12G08450, OPUNC12G08470, OPUNC12G08530, OPUNC12G08580,
OPUNC12G08590, OPUNC12G08870, OPUNC12G08880, OPUNC12G08990, OPUNC12G09120, OPUNC12G09130, OPUNC12G09170, OPUNC12G09220, OPUNC12G09260, OPUNC12G09290, OPUNC12G09330, OPUNC12G09460, OPUNC12G09560, OPUNC12G09620, OPUNC12G09630, OPUNC12G09650, OPUNC12G09750, OPUNC12G09920, OPUNC12G09930, OPUNC12G09970, OPUNC12G10010, OPUNC12G10040, OPUNC12G10070, OPUNC12G10200, OPUNC12G10250,
OPUNC12G10290, OPUNC12G10300, OPUNC12G10330, OPUNC12G10440, OPUNC12G10480, OPUNC12G10490, OPUNC12G10500, OPUNC12G10600, OPUNC12G10620, OPUNC12G10630, OPUNC12G10730, OPUNC12G10760, OPUNC12G10770, OPUNC12G10820, OPUNC12G11000, OPUNC12G11040, OPUNC12G11060, OPUNC12G11090, OPUNC12G11130, OPUNC12G11140, OPUNC12G11240, OPUNC12G11250, OPUNC12G11260, OPUNC12G11430, OPUNC12G11470,
OPUNC12G11480, OPUNC12G11530, OPUNC12G11550, OPUNC12G11570, OPUNC12G11680, OPUNC12G11690, OPUNC12G11710, OPUNC12G11720, OPUNC12G11760, OPUNC12G11780, OPUNC12G11790, OPUNC12G11810, OPUNC12G11820, OPUNC12G11910, OPUNC12G11940, OPUNC12G11970, OPUNC12G12000, OPUNC12G12010, OPUNC12G12070, OPUNC12G12090, OPUNC12G12100, OPUNC12G12110, OPUNC12G12180, OPUNC12G12190, OPUNC12G12210,
OPUNC12G12220, OPUNC12G12350, OPUNC12G12360, OPUNC12G12380, OPUNC12G12390, OPUNC12G12400, OPUNC12G12540, OPUNC12G12800, OPUNC12G12810, OPUNC12G12870, OPUNC12G12930, OPUNC12G13000, OPUNC12G13030, OPUNC12G13080, OPUNC12G13090, OPUNC12G13140, OPUNC12G13150, OPUNC12G13160, OPUNC12G13240, OPUNC12G13270, OPUNC12G13320, OPUNC12G13330, OPUNC12G13370, OPUNC12G13380, OPUNC12G13420,
OPUNC12G13430, OPUNC12G13530, OPUNC12G13590, OPUNC12G13740, OPUNC12G13750, OPUNC12G13830, OPUNC12G13860, OPUNC12G13980, OPUNC12G13990, OPUNC12G14000, OPUNC12G14020, OPUNC12G14030, OPUNC12G14210, OPUNC12G14310, OPUNC12G14320, OPUNC12G14350, OPUNC12G14410, OPUNC12G14420, OPUNC12G14450, OPUNC12G14510, OPUNC12G14520, OPUNC12G14550, OPUNC12G14590, OPUNC12G14610, OPUNC12G14640,
OPUNC12G14660, OPUNC12G14670, OPUNC12G14690, OPUNC12G14700, OPUNC12G14710, OPUNC12G14720, OPUNC12G14760, OPUNC12G14770, OPUNC12G14780, OPUNC12G14900, OPUNC12G14910, OPUNC12G14930, OPUNC12G14950, OPUNC12G14960, OPUNC12G15050, OPUNC12G15090, OPUNC12G15100, OPUNC12G15120, OPUNC12G15130, OPUNC12G15150, OPUNC12G15180, OPUNC12G15340, OPUNC12G15430, OPUNC12G15450, OPUNC12G15470,
OPUNC12G15510, OPUNC12G15550, OPUNC12G15560, OPUNC12G15580, OPUNC12G15600, OPUNC12G15640, OPUNC12G15660, OPUNC12G15680, OPUNC12G15700, OPUNC12G15710, OPUNC12G15730, OPUNC12G15780, OPUNC12G15800, OPUNC12G15850, OPUNC12G15880, OPUNC12G15940, OPUNC12G16010, OPUNC12G16030, OPUNC12G16040, OPUNC12G16070, OPUNC12G16080, OPUNC12G16090, OPUNC12G16100, OPUNC12G16120, OPUNC12G16170,
OPUNC12G16190, OPUNC12G16200, OPUNC12G16210, OPUNC12G16230, OPUNC12G16280, OPUNC12G16290, OPUNC12G16300, OPUNC12G16310, OPUNC12G16320, OPUNC12G16330, OPUNC12G16340, OPUNC12G16420, OPUNC12G16490, OPUNC12G16510, OPUNC12G16520, OPUNC12G16550, OPUNC12G16570, OPUNC12G16580, OPUNC12G16630, OPUNC12G16640, OPUNC12G16670, OPUNC12G16680, OPUNC12G16730, OPUNC12G16750, OPUNC12G16760,
OPUNC12G16840, OPUNC12G16860, OPUNC12G16890, OPUNC12G16900, OPUNC12G16940, OPUNC12G16970, OPUNC12G17010, OPUNC12G17020, OPUNC12G17040, OPUNC12G17060, OPUNC12G17070, OPUNC12G17130, OPUNC12G17140, OPUNC12G17180, OPUNC12G17210, OPUNC12G17220, OPUNC12G17230, OPUNC12G17270, OPUNC12G17300, OPUNC12G17310, OPUNC12G17330, OPUNC12G17350, OPUNC12G17360, OPUNC12G17400, OPUNC12G17440,
OPUNC12G17460, OPUNC12G17480, OPUNC12G17510, OPUNC12G17530, OPUNC12G17580, OPUNC12G17630, OPUNC12G17640, OPUNC12G17670, OPUNC12G17840, OPUNC12G17860, OPUNC12G17920, OPUNC12G17930, OPUNC12G17950, OPUNC12G18010, OPUNC12G18020, OPUNC12G18070, OPUNC12G18170, OPUNC12G18200, OPUNC12G18320, OPUNC12G18330, OPUNC12G18340, OPUNC12G18370, OPUNC12G18380, OPUNC12G18460, OPUNC12G18470,
OP_Ba0021N11.22, OP_Ba0021N11.8, OP_Ba0089L24.17, OP_Ba0089L24.30, OP_Ba0089L24.35, orp1, P26-2, PFK, PFP-ALPHA, PU11, PURA, RBCS
